Target: Prkx
Organism: Mus musculus (translated from human by orthology)
Evidence: text mining, prediction, high-throughput screens or automatic expansion of pathway diagrams; not curated as such by hand
Identifier: Q922R0
Protein name: cAMP-dependent protein kinase catalytic subunit PRKX

Text-mined or predicted regulation:
1. Transcription factors without a cited paper, each regulates transcription of Prkx: Cebpa, Ctcf, E2f1, E2f4, Egr1, Esr1, Fos, Foxa1, Gata3, Hnf4a, Mitf, Prdm14, Spi1, Stat1, Tfap2c [PAZAR, DoRothEA confidence D]; Ets1 [ARACNe-GTEx, PAZAR, DoRothEA confidence D]